UMP biosynthesis via salvage pathway in Dietzia natronolimnaea

Class: Pyrimidine metabolism. Proteins placed by automatic annotation (unreviewed entries).

Sub-pathway: UMP from uracil
Step 1 of 1: uracil phosphoribosyltransferase (EC 2.4.2.9). Genes: CEY15_07015 (A0A2A2WR22)
  UMP + diphosphate = 5-phospho-alpha-D-ribose 1-diphosphate + uracil [RHEA:13017]
